Organism: Streptomyces turgidiscabies Car8. Proteins placed by automatic annotation (unreviewed entries).

Sub-pathway: N(1)-(5-phospho-D-ribosyl)glycinamide from 5-phospho-alpha-D-ribose 1-diphosphate
Step 1 of 2: amidophosphoribosyltransferase (EC 2.4.2.14). Genes: purF (STRTUCAR8_05884, L7FAD1)
  5-phospho-beta-D-ribosylamine + L-glutamate + diphosphate = 5-phospho-alpha-D-ribose 1-diphosphate + L-glutamine + H2O [RHEA:14905]
Step 2 of 2: phosphoribosylamine--glycine ligase (EC 6.3.4.13). Genes: purD (STRTUCAR8_05863, L7F8S5)
  5-phospho-beta-D-ribosylamine + glycine + ATP = N(1)-(5-phospho-beta-D-ribosyl)glycinamide + ADP + phosphate + H(+) [RHEA:17453]

Sub-pathway: N(2)-formyl-N(1)-(5-phospho-D-ribosyl)glycinamide from N(1)-(5-phospho-D-ribosyl)glycinamide (10-formyl THF route)
Step 1 of 1: phosphoribosylglycinamide formyltransferase 1 (EC 2.1.2.2). Genes: purN (STRTUCAR8_06900, L7ESH2)
  N(1)-(5-phospho-beta-D-ribosyl)glycinamide + (6R)-10-formyltetrahydrofolate = N(2)-formyl-N(1)-(5-phospho-beta-D-ribosyl)glycinamide + (6S)-5,6,7,8-tetrahydrofolate + H(+) [RHEA:15053]

Sub-pathway: 5-amino-1-(5-phospho-D-ribosyl)imidazole from N(2)-formyl-N(1)-(5-phospho-D-ribosyl)glycinamide
Step 1 of 2: phosphoribosylformylglycinamidine synthase (EC 6.3.5.3). Genes: purS (STRTUCAR8_05877, L7F9A8), purL (STRTUCAR8_05879, L7FAE4)
  N(2)-formyl-N(1)-(5-phospho-beta-D-ribosyl)glycinamide + L-glutamine + ATP + H2O = 2-formamido-N(1)-(5-O-phospho-beta-D-ribosyl)acetamidine + L-glutamate + ADP + phosphate + H(+) [RHEA:17129]
Step 1 of 2: phosphoribosylformylglycinamidine synthase (EC 6.3.5.3); glutaminase (EC 3.5.1.2). Genes: purQ (STRTUCAR8_05878, L7F8S0)
  N(2)-formyl-N(1)-(5-phospho-beta-D-ribosyl)glycinamide + L-glutamine + ATP + H2O = 2-formamido-N(1)-(5-O-phospho-beta-D-ribosyl)acetamidine + L-glutamate + ADP + phosphate + H(+) [RHEA:17129]
  L-glutamine + H2O = L-glutamate + NH4(+) [RHEA:15889]
Step 2 of 2: phosphoribosylformylglycinamidine cyclo-ligase (EC 6.3.3.1). Genes: purM (STRTUCAR8_05885, L7F928)
  2-formamido-N(1)-(5-O-phospho-beta-D-ribosyl)acetamidine + ATP = 5-amino-1-(5-phospho-beta-D-ribosyl)imidazole + ADP + phosphate + H(+) [RHEA:23032]

Sub-pathway: 5-amino-1-(5-phospho-D-ribosyl)imidazole-4-carboxylate from 5-amino-1-(5-phospho-D-ribosyl)imidazole (N5-CAIR route)
Step 1 of 2: 5-(carboxyamino)imidazole ribonucleotide synthase (EC 6.3.4.18). Genes: purK (STRTUCAR8_06714, L7ERJ4)
  5-amino-1-(5-phospho-beta-D-ribosyl)imidazole + hydrogencarbonate + ATP = 5-carboxyamino-1-(5-phospho-D-ribosyl)imidazole + ADP + phosphate + 2 H(+) [RHEA:19317]
Step 2 of 2: 5-(carboxyamino)imidazole ribonucleotide mutase (EC 5.4.99.18). Genes: purE (STRTUCAR8_06715, L7EQN1)
  5-carboxyamino-1-(5-phospho-D-ribosyl)imidazole + H(+) = 5-amino-1-(5-phospho-D-ribosyl)imidazole-4-carboxylate [RHEA:13193]

Sub-pathway: 5-amino-1-(5-phospho-D-ribosyl)imidazole-4-carboxamide from 5-amino-1-(5-phospho-D-ribosyl)imidazole-4-carboxylate
Step 1 of 2: phosphoribosylaminoimidazolesuccinocarboxamide synthase (EC 6.3.2.6). Genes: purC (STRTUCAR8_05867, L7FAD7)
  5-amino-1-(5-phospho-D-ribosyl)imidazole-4-carboxylate + L-aspartate + ATP = (2S)-2-[5-amino-1-(5-phospho-beta-D-ribosyl)imidazole-4-carboxamido]succinate + ADP + phosphate + 2 H(+) [RHEA:22628]
Step 2 of 2: adenylosuccinate lyase (EC 4.3.2.2). Genes: purB (STRTUCAR8_01198, L7FHA3)
  N(6)-(1,2-dicarboxyethyl)-AMP = fumarate + AMP [RHEA:16853]
  (2S)-2-[5-amino-1-(5-phospho-beta-D-ribosyl)imidazole-4-carboxamido]succinate = 5-amino-1-(5-phospho-beta-D-ribosyl)imidazole-4-carboxamide + fumarate [RHEA:23920]

Sub-pathway: formate from 10-formyl-5,6,7,8-tetrahydrofolate
Step 1 of 1: formyltetrahydrofolate deformylase (EC 3.5.1.10). Genes: purU_2 (STRTUCAR8_00562, L7EV92), purU_1 (STRTUCAR8_04048, L7F2D6), purU_3 (STRTUCAR8_06241, L7FH41)
  (6R)-10-formyltetrahydrofolate + H2O = (6S)-5,6,7,8-tetrahydrofolate + formate + H(+) [RHEA:19833]

Not placed at a step:
Other members. Genes: STRTUCAR8_06901 (L7EQZ6)

Pathway: IMP biosynthesis via de novo pathway (purine metabolism) in Streptomyces turgidiscabies Car8.
